# Nucleotide metabolism > deoxynucleotides > salvage pathway > thymidine kinase (TK1)

Organism: Vanilla planifolia
Source: MapMan bin assignment (PLAZA 5.0)

Genes assigned to this bin (1):
- HPP92_009572

Identifier: 6.3.2.1
Parent bin: Nucleotide metabolism > deoxynucleotides > salvage pathway
